4-aminobutanoate degradation IV

Organism: Zea mays HP301
Source: MaizeGDB_E2P2_HP301 E2P2 pathway table (computationally predicted pathway/genome database)

Identifier: PWY-6473
Synonyms: GABA metabolism during fruit ripening; 4-aminobutyrate degradation IV; 4-aminobutanoic acid degradation IV
Pathway class: 4-Aminobutanoate Degradation
Evidence in the reference record: computational

Summary (from the reference record of this pathway):
General background: 4-aminobutyrate (syn. γ-aminobutyrate - GABA), a non-protein amino acid represents an important component of the free amino acid pool in plants [PMID 10529826]. It has been demonstrated that GABA is involved in many physiological incidents in plants such as stress protection, contribution to C:N balance, regulation of cytosolic pH, defense against pathogens, and a role of osmoregulation in the cell (for comprehensive review see [PMID 15003233]. In addition a new role has been attributed to GABA, the role of a signaling compound involved in plant glutamate regulation [PMID 14624837] [PMID 15003233]. About the pathway: The degradation of γ:-aminobutyrate (also referred to as GABA shunt) comprises basically three enzymatic steps, a decarboyxlation step from glutamate (compare L-glutamate degradation IV), a transamination step that converts GABA into succinic semialdehyde followed by a dehydrogenase that forms succinate. Succinate than may enter the TCA cycle II (plants and fungi) which is a central component of carbohydrate metabolism. The following enzyme, succinic semialdehyde dehydrogenase (SSADH) can catalyze the turnover of the semialdehyde to succinate either using NAD or NADP as cofactors. So far only the NAD-dependent succinic semialdehyde dehydrogenase has been identified and characterized in <Arabidopsis thaliana [PMID 12740438] [PMID 10517851]. Arabiodpsis mutants deficient in SSADH are characterized by the accumulation of reactive oxygen intermediates (ROI) that causes necrotic lesions and dwarfism. Moreover these plants accumulate γ-hydroxybutyrate a side product which may be the reason for observed aberrant phenotypes indicating a possible relationship between GABA shunt and the occurrence of ROI [PMID 15642352]. About This Pathway 4-aminobutanoate is a neurotransmitter inhibitor and is known to lower the blood pressure in humans [PMID 12627188]. The foods containing 4-aminobutanoate or GABA receives a lot of attention due to their known human health benefits. Wheat germ, wine and chocolate are some of the food products containing 4-aminobutanoate. Several plants synthesize GABA under stress conditions such as anaerobic conditions, low pH, low or high temperatures, darkness, and mechanical manipulation. GABA in plants provides protection against oxidative stress, and is also involved in pollen growth and development. Solanum lycopersicum plants have relatively higher levels of GABA [PMID 17955994], the molecular mechanism underlying GABA accumulation and catabolism is only now being revealed with several enzymes in this pathways being cloned and characterized [PMID 18713763]. It is currently assumed that the main GABA transaminase in plants utilizes pyruvate rather than 2-ketoglutarate. In Arabidopsis thaliana, only the AT3G22200-LER gene, which encodes a pyruvate-dependent transminase (GABA-TP), have been isolated. In an in vitro study, recombinant Arabidopsis GABA-TP used pyruvate and glyoxylate but not 2;-ketoglutarate as an amine acceptor. The GABA contents in flowers of an Arabidopsis GABA-TP-disrupted mutant were 100-fold higher than those measured in wild-type plants [PMID 12859897]. Transaminase activity has also been studied in soybean seeds, rice roots, tobacco leaves, radish mature leaves, tomato leaves and potato tubers, and in all of these cases, pyruvate-dependent activities were 1.2-19 times higher than 2-ketoglutarate-dependent activities [PMID 16658005, 16663565]. The dehydrogenases studied from plants so far appear to prefer NAD [PMID 18713763].

Reactions in order:
1. 4-aminobutanoate + pyruvate => succinate semialdehyde + L-alanine (EC 2.6.1.96; RXN-6902)
   enzyme: 4-aminobutyrate--pyruvate transaminase, encoded by Zm00027ab071020, Zm00027ab131790, Zm00027ab173550, Zm00027ab196050, Zm00027ab437170
2. succinate semialdehyde + H2O + NAD+ => succinate + NADH + 2 H+ (EC 1.2.1.24; SUCCINATE-SEMIALDEHYDE-DEHYDROGENASE-RXN)
   enzyme: succinate-semialdehyde dehydrogenase (NAD(+)), encoded by Zm00027ab185040, Zm00027ab210910, Zm00027ab237330

Genes (8): Zm00027ab071020, Zm00027ab131790, Zm00027ab173550, Zm00027ab196050, Zm00027ab437170, Zm00027ab185040, Zm00027ab210910, Zm00027ab237330
